Organism: Pseudovibrio denitrificans. Proteins placed by automatic annotation (unreviewed entries).

Other members. Genes: lspA (SAMN05444141_105139, A0A1I7C407)

Pathway: lipoprotein biosynthesis (signal peptide cleavage) (protein modification) in Pseudovibrio denitrificans.
